A KEGG organism pathway
Organism: Vibrio gazogenes (Prokaryotes > Bacteria > other Gammaproteobacteria > Vibrio)
Derived from the reference map by orthology, which does not show that the pathway is active here.

[Reaction sequence 1]
(1) Ascorbate => L-Ascorbate 6-phosphate. Protein N(pi)-phospho-L-histidine + Ascorbate <=> Protein histidine + L-Ascorbate 6-phosphate (R07671, EC 2.7.1.194). Catalysed by ascorbate PTS system EIIA or EIIAB component: BSQ33_13135, BSQ33_12920, cmtB (BSQ33_15395); ascorbate PTS system EIIB component: BSQ33_13155, BSQ33_12925, BSQ33_15400; ascorbate PTS system EIIC component: BSQ33_13150, BSQ33_15405.
(2) L-Ascorbate 6-phosphate => 3-Dehydro-L-gulonate 6-phosphate. L-Ascorbate 6-phosphate + H2O <=> 3-Dehydro-L-gulonate 6-phosphate (R07677, EC 3.1.1.-). Catalysed by L-ascorbate 6-phosphate lactonase: BSQ33_12935.
(3) 3-Dehydro-L-gulonate 6-phosphate => L-Xylulose 5-phosphate. 3-Dehydro-L-gulonate 6-phosphate + H+ <=> L-Xylulose 5-phosphate + CO2 (R07125, EC 4.1.1.85). Catalysed by 3-dehydro-L-gulonate-6-phosphate decarboxylase: ulaD (BSQ33_12905), ulaD (BSQ33_11640).
(4) L-Xylulose 5-phosphate => L-Ribulose 5-phosphate. L-Ribulose 5-phosphate <=> L-Xylulose 5-phosphate (R03244, EC 5.1.3.22). Catalysed by L-ribulose-5-phosphate 3-epimerase: BSQ33_11650, BSQ33_12900.
(5) L-Ribulose 5-phosphate <=> D-Xylulose 5-phosphate (R05850, EC 5.1.3.4). Catalysed by L-ribulose-5-phosphate 4-epimerase: araD (BSQ33_12915), araD (BSQ33_11630), araD (BSQ33_08375).

[Further reactions]
- UDP-glucose => UDP-glucuronate. UDP-glucose + H2O + 2 NAD+ <=> UDP-glucuronate + 2 NADH + 2 H+ (R00286, EC 1.1.1.22). Catalysed by UDPglucose 6-dehydrogenase: BSQ33_09500.
- beta-D-Glucuronoside => D-Glucuronate. H2O + beta-D-Glucuronoside <=> D-Glucuronate + Alcohol (R01478, EC 3.2.1.31). Catalysed by beta-glucuronidase: BSQ33_15955.
- L-Gulonate <=> L-Gulono-1,4-lactone. L-Gulono-1,4-lactone + H2O <=> L-Gulonate (R02933, EC 3.1.1.17). Catalysed by gluconolactonase: BSQ33_11670.
- 3-Dehydro-L-gulonate <=> (4R,5S)-4,5,6-Trihydroxy-2,3-dioxohexanoate. 3-Dehydro-L-gulonate + NAD+ <=> (4R,5S)-4,5,6-Trihydroxy-2,3-dioxohexanoate + NADH + H+ (R02637, EC 1.1.1.130). Catalysed by 3-dehydro-L-gulonate 2-dehydrogenase: BSQ33_11610.
- 3-Dehydro-L-gulonate <=> (4R,5S)-4,5,6-Trihydroxy-2,3-dioxohexanoate. 3-Dehydro-L-gulonate + NADP+ <=> (4R,5S)-4,5,6-Trihydroxy-2,3-dioxohexanoate + NADPH + H+ (R02639, EC 1.1.1.130). Catalysed by 3-dehydro-L-gulonate 2-dehydrogenase: BSQ33_11610.
- 3-Dehydro-L-gulonate => 3-Dehydro-L-gulonate 6-phosphate. 3-Dehydro-L-gulonate + ATP <=> 3-Dehydro-L-gulonate 6-phosphate + ADP (R07127, EC 2.7.1.53). Catalysed by L-xylulokinase: BSQ33_11635.

The pathway described above: Ascorbate and aldarate metabolism - Vibrio gazogenes
KEGG pathway vga00053
Class: Metabolism > Carbohydrate metabolism

[Modules complete in this genome]
- Ascorbate degradation, ascorbate => D-xylulose-5P (M00550)
